Protein translocation > nucleus > nucleocytoplasmic transport > nuclear pore complex (NPC) > transmembrane ring > nucleoporin (NDC1)
Aegilops tauschii, MapMan bin assignment (PLAZA 5.0)

Identifier: 23.5.1.1.4.2
Parent bin: Protein translocation > nucleus > nucleocytoplasmic transport > nuclear pore complex (NPC) > transmembrane ring

Genes assigned to this bin (1):
- AET6Gv20669900
